Guanine degradation in Neokomagataea tanensis

Class: Purine metabolism. Proteins placed by automatic annotation (unreviewed entries).

Sub-pathway: xanthine from guanine
Step 1 of 1: guanine deaminase (EC 3.5.4.3). Genes: guaD (D5366_09730, A0A4Y6V7Y2)
  guanine + H2O + H(+) = xanthine + NH4(+) [RHEA:14665]
